Organism: Beta vulgaris
Source: MapMan bin assignment (PLAZA 5.0)

Genes assigned to this bin (1):
- EL10Ac2g04892

MapMan bin: Cell cycle organisation > mitosis and meiosis > chromatin condensation > condensin I/II complex > component CAP-E2/SMC2
Identifier: 13.3.1.1.2
Parent bin: Cell cycle organisation > mitosis and meiosis > chromatin condensation > condensin I/II complex
